MapMan bin: Amino acid metabolism > degradation > gamma-aminobutyrate (GABA) > gamma-hydroxybutyrate formation > bifunctional gamma-hydroxybutyrate dehydrogenase and glyoxylate reductase
Species: Oryza sativa Kitaake
Database: MapMan bin assignment (PLAZA 5.0)
Identifier: 4.2.2.3.1
Parent bin: Amino acid metabolism > degradation > gamma-aminobutyrate (GABA) > gamma-hydroxybutyrate formation

Genes assigned to this bin (2):
- OsKitaake01g216400
- OsKitaake02g211400
